One subsystem of EMBL GEMs Zimmermannella faecalis ATCC 13722 B187, a genome-scale metabolic model of Zimmermannella faecalis ATCC 13722 B187: 4 reactions and 4 genes.
The model file names no subsystems; reactions are grouped by the subsystem or pathway that their identifiers have in BiGG, VMH, KEGG or MetaCyc, so a group may be only a fragment of its pathway.

reaction | equation | compartment | EC | gene rule | PMID
FMNH2 dependent monooxygenase | Reduced FMN + O2 + Taurine → Aminoacetaldehyde + FMN + H+ + H2O + Sulfite | cytosol | - | WP_019618857.1 | -
Aminoacetaldehyde oxidation | Aminoacetaldehyde + H2O + NAD+ → Glycine + 2 H+ + NADH | cytosol | - | WP_019617537.1 | -
MSHAMID | H2O + Bimane conjugated mycothiol (mtb) → 1D-myo-inositol 2-deoxy-D-glucopyranoside + Acetyl-cystine-bimane | cytosol | - | WP_019619480.1 | -
Mycothiol synthase | Acetyl-CoA + Cys-1D-myo-inositol 2-deoxy-D-glucopyranoside → CoA + Mycothiol (reduced) | cytosol | - | WP_019618944.1 | -

Subsystem: Sulfur metabolism